# Two-component system - Arthrobacter oryzae
KEGG pathway aod02020
Organism: Arthrobacter oryzae (Prokaryotes > Bacteria > Actinomycetota > Arthrobacter)
Derived from the reference map by orthology, which does not show that the pathway is active here.
Class: Environmental Information Processing > Signal transduction

Two-component signal transduction systems enable bacteria to sense, respond, and adapt to changes in their environment or in their intracellular state. Each two-component system consists of a sensor protein-histidine kinase (HK) and a response regulator (RR). In the prototypical two-component pathway, the sensor HK phosphorylates its own conserved His residue in response to a signal(s) in the environment. Subsequently, the phosphoryl group of HK is transferred onto a specific Asp residue on the RR. The activated RR can then effect changes in cellular physiology, often by regulating gene expression. Two-component pathways thus often enable cells to sense and respond to stimuli by inducing changes in transcription.

Interactions and regulation (reference wiring, genes placed by orthology)
- Orthophosphate is linked to Q8Z05_01555 [phoR]/Q8Z05_12320 [phoR] (relation type not given).
- Orthophosphate is linked to Q8Z05_11545 [senX3] (relation type not given).
- Q8Z05_11545 [senX3] activates Q8Z05_11550 [regX3] by phosphorylation.
- Q8Z05_11550 [regX3] induces expression of pstS and Q8Z05_11545 [senX3].
- Potassium cation activates Q8Z05_02145 [kdpD].
- Q8Z05_02145 [kdpD] activates Q8Z05_02140 [kdpE] by phosphorylation.
- CO is linked to Q8Z05_18625 [devS]/Q8Z05_04285 [devS] (relation type not given).
- Q8Z05_18625 [devS]/Q8Z05_04285 [devS] activates Q8Z05_18630 [devR] by phosphorylation.
- Nitric oxide is linked to Q8Z05_18625 [devS]/Q8Z05_04285 [devS] (relation type not given).
- mtrB activates mtrA by phosphorylation.
- mtrA induces expression of dnaA.

Genes
- Q8Z05_01555: HAMP domain-containing sensor histidine kinase [K07636; EC 2.7.13.3]
- Q8Z05_12320: HAMP domain-containing sensor histidine kinase [K07636; EC 2.7.13.3]
- Q8Z05_04760: alkaline phosphatase D family protein [K01113; EC 3.1.3.1]
- Q8Z05_13065: alkaline phosphatase D family protein [K01113; EC 3.1.3.1]
- Q8Z05_13130: alkaline phosphatase D family protein [K01113; EC 3.1.3.1]
- Q8Z05_11545: ATP-binding protein [K07768; EC 2.7.13.3]
- Q8Z05_11550: response regulator transcription factor [K07776]
- pstS (Q8Z05_09080): phosphate ABC transporter substrate-binding protein PstS [K02040]
- Q8Z05_02145: DUF4118 domain-containing protein [K07646; EC 2.7.13.3]
- Q8Z05_02140: response regulator [K07667]
- Q8Z05_14735: tripartite tricarboxylate transporter permease [K07793]
- Q8Z05_08210: tripartite tricarboxylate transporter permease [K07793]
- Q8Z05_08470: tripartite tricarboxylate transporter permease [K07793]
- Q8Z05_14740: tripartite tricarboxylate transporter TctB family protein [K07794]
- Q8Z05_08205: tripartite tricarboxylate transporter TctB family protein [K07794]
- Q8Z05_08475: tripartite tricarboxylate transporter substrate-binding protein [K07795]
- Q8Z05_14745: tripartite tricarboxylate transporter substrate-binding protein [K07795]
- Q8Z05_08200: tripartite tricarboxylate transporter substrate binding protein [K07795]
- Q8Z05_18455: COX15/CtaA family protein [K02259; EC 1.17.99.9]
- Q8Z05_10125: glycoside hydrolase family 68 protein [K00692; EC 2.4.1.10]
- Q8Z05_00570: trypsin-like peptidase domain-containing protein [K08372; EC 3.4.21.-]
- mtrB (Q8Z05_00400): MtrAB system histidine kinase MtrB [K07654; EC 2.7.13.3]
- mtrA (Q8Z05_00405): MtrAB system response regulator MtrA [K07670]
- dnaA (Q8Z05_07915): chromosomal replication initiator protein DnaA [K02313]
- Q8Z05_03365: metal ABC transporter substrate-binding protein [K11601]
- Q8Z05_03360: metal ABC transporter ATP-binding protein [K11603; EC 7.2.2.5]
- Q8Z05_03355: metal ABC transporter permease [K11602]
- Q8Z05_01430: M15 family metallopeptidase [K07260; EC 3.4.17.14]
- Q8Z05_02045: CoA ester lyase [K01644; EC 4.1.3.34]
- Q8Z05_14725: CoA ester lyase [K01644; EC 4.1.3.34]
- Q8Z05_17475: CoA ester lyase [K01644; EC 4.1.3.34]
- Q8Z05_04130: NAD-dependent malic enzyme [K00027; EC 1.1.1.38]
- Q8Z05_07110: NADP-dependent malic enzyme [K00027; EC 1.1.1.38]
- Q8Z05_09655: nitrate reductase subunit alpha [K00370; EC 1.7.5.1, 1.7.99.-]
- narH (Q8Z05_09660): nitrate reductase subunit beta [K00371; EC 1.7.5.1, 1.7.99.-]
- narI (Q8Z05_09670): respiratory nitrate reductase subunit gamma [K00374; EC 1.7.5.1, 1.7.99.-]
- narJ (Q8Z05_09665): nitrate reductase molybdenum cofactor assembly chaperone [K00373]
- Q8Z05_18625: GAF domain-containing sensor histidine kinase [K07682; EC 2.7.13.3]
- Q8Z05_04285: GAF domain-containing protein [K07682; EC 2.7.13.3]
- Q8Z05_18630: response regulator transcription factor [K07695]
- Q8Z05_01460: Flp family type IVb pilin [K02651]
- Q8Z05_01500: Flp family type IVb pilin [K02651]
- Q8Z05_01505: Flp family type IVb pilin [K02651]
- Q8Z05_01480: AAA family ATPase [K02282]
- Q8Z05_01525: AAA family ATPase [K02282]
- Q8Z05_00200: ATPase, T2SS/T4P/T4SS family [K02283; EC 7.4.2.8]
- Q8Z05_01485: CpaF family protein [K02283; EC 7.4.2.8]
- Q8Z05_01530: CpaF family protein [K02283; EC 7.4.2.8]
- Q8Z05_03815: TadA family conjugal transfer-associated ATPase [K02283; EC 7.4.2.8]
- Q8Z05_00195: type II secretion system F family protein [K12510]
- Q8Z05_01490: type II secretion system F family protein [K12510]
- Q8Z05_01535: type II secretion system F family protein [K12510]
- Q8Z05_03810: hypothetical protein [K12510]
- Q8Z05_00190: type II secretion system F family protein [K12511]
- Q8Z05_01495: type II secretion system F family protein [K12511]
- Q8Z05_01540: type II secretion system F family protein [K12511]
- Q8Z05_12235: P-II family nitrogen regulator [K04751]
- Q8Z05_20620: P-II family nitrogen regulator [K04751]
- glnA (Q8Z05_15745): type I glutamate--ammonia ligase [K01915; EC 6.3.1.2]
- glnA (Q8Z05_15770): type I glutamate--ammonia ligase [K01915; EC 6.3.1.2]
- Q8Z05_01805: acetyl-CoA C-acetyltransferase [K00626; EC 2.3.1.9]
- Q8Z05_10415: acetyl-CoA acetyltransferase [K00626; EC 2.3.1.9]
- Q8Z05_13650: acetyl-CoA C-acetyltransferase [K00626; EC 2.3.1.9]
- Q8Z05_18510: thiolase family protein [K00626; EC 2.3.1.9]
- Q8Z05_18670: acetyl-CoA C-acetyltransferase [K00626; EC 2.3.1.9]
- Q8Z05_05335: cation:dicarboxylase symporter family transporter [K11103]
- Q8Z05_15430: cation:dicarboxylase symporter family transporter [K11103]
- Q8Z05_17455: cation:dicarboxylase symporter family transporter [K11103]
- Q8Z05_03935: Crp/Fnr family transcriptional regulator [K10914]
- Q8Z05_04675: glutaminase [K01425; EC 3.5.1.2]
- Q8Z05_15890: cytochrome ubiquinol oxidase subunit I [K00425; EC 7.1.1.7]
- cydB (Q8Z05_15895): cytochrome d ubiquinol oxidase subunit II [K00426; EC 7.1.1.7]
- Q8Z05_03060: low molecular weight phosphatase family protein [K25307; EC 3.1.3.48]
- Q8Z05_06310: low molecular weight protein-tyrosine-phosphatase [K25307; EC 3.1.3.48]
- Q8Z05_12330: Hpt domain-containing protein [K20976]
